One subsystem of AGORA2 Parabacteroides distasonis ERR1022281, a genome-scale metabolic model of Parabacteroides distasonis ERR1022281, version 2.01: 4 reactions.
Reactions are grouped by the subsystem they have in other AGORA2 strains.

reaction | equation | compartment | EC | gene rule | PMID
H+/K+ Gastric/Non-Gastric P-ATPase And ABC ATPase, periplasmatic | ATP [cytoplasm] + H2O [cytoplasm] + potassium [periplasm] => ADP [cytoplasm] + H+ [periplasm] + potassium [cytoplasm] + phosphate [cytoplasm] | several | 3.6.3.10, 3.6.3.12 | - | -
Beta-2-1 fructan degradation, extracellular, periplasmatic | 2 H2O + Kestose (2 fru, 1 glc inulin-type fructo-oligosaccharide) => 2 D-Fructose + D-glucose | periplasm | - | - | -
Beta-2-1 fructan degradation, extracellular, periplasmatic | 4 H2O + Kestopentaose (4 fru, 1 glc inulin-type fructo-oligosaccharide) => 4 D-Fructose + D-glucose | periplasm | - | - | -
Beta-2-1 fructan degradation, extracellular, periplasmatic | 3 H2O + Kestotetraose (3 fru, 1 glc inulin-type fructo-oligosaccharide) => 3 D-Fructose + D-glucose | periplasm | - | - | -

Subsystem: Drug metabolism